# Protein biosynthesis > organelle machinery > plastidial ribosome > plastidial ribosome-associated proteins > ribosome biogenesis factor (RsgA)

Organism: Oryza sativa Kitaake
Source: MapMan bin assignment (PLAZA 5.0)

Genes assigned to this bin (1):
- OsKitaake04g102600

Identifier: 17.7.2.3.4
Parent bin: Protein biosynthesis > organelle machinery > plastidial ribosome > plastidial ribosome-associated proteins
